# Valine, leucine and isoleucine degradation - Chthonomonas calidirosea
KEGG pathway ccz00280
Organism: Chthonomonas calidirosea (Prokaryotes > Bacteria > Armatimonadota > Chthonomonas)
The steps and any description are KEGG's general ones. This genome's genes are matched to them by orthology.
Class: Metabolism > Amino acid metabolism

Leucine degradation, leucine => acetoacetate + acetyl-CoA (module M00036, partly present)
1. L-Leucine <=> 4-Methyl-2-oxopentanoate. L-Leucine + 2-Oxoglutarate <=> 4-Methyl-2-oxopentanoate + L-Glutamate (R01090, EC 2.6.1.42). Catalysed by branched-chain amino acid aminotransferase: CCALI_02667.
2. 4-Methyl-2-oxopentanoate + Enzyme N6-(lipoyl)lysine => [Dihydrolipoyllysine-residue (2-methylpropanoyl)transferase] S-(3-methylbutanoyl)dihydrolipoyllysine. 4-Methyl-2-oxopentanoate + Thiamin diphosphate <=> 3-Methyl-1-hydroxybutyl-ThPP + CO2 (R07601, EC 1.2.4.4). Catalysed by 2-oxoisovalerate dehydrogenase E1 component: CCALI_01287, CCALI_01594. Then: 3-Methyl-1-hydroxybutyl-ThPP + Enzyme N6-(lipoyl)lysine <=> [Dihydrolipoyllysine-residue (2-methylpropanoyl)transferase] S-(3-methylbutanoyl)dihydrolipoyllysine + Thiamin diphosphate (R07602, EC 1.2.4.4). Catalysed by 2-oxoisovalerate dehydrogenase E1 component: CCALI_01287, CCALI_01594.
3. [Dihydrolipoyllysine-residue (2-methylpropanoyl)transferase] S-(3-methylbutanoyl)dihydrolipoyllysine => 3-Methylbutanoyl-CoA + Enzyme N6-(dihydrolipoyl)lysine. Reaction R04097. No gene is listed for this step.
4. Enzyme N6-(dihydrolipoyl)lysine => Enzyme N6-(lipoyl)lysine. Enzyme N6-(dihydrolipoyl)lysine + NAD+ <=> Enzyme N6-(lipoyl)lysine + NADH + H+ (R07618, EC 1.8.1.4). Catalysed by dihydrolipoyl dehydrogenase: CCALI_00365.
5. From the product of step 3: 3-Methylbutanoyl-CoA => 3-Methylcrotonyl-CoA. Reaction R04095. No gene is listed for this step.
6. 3-Methylcrotonyl-CoA => 3-Methylglutaconyl-CoA. ATP + 3-Methylcrotonyl-CoA + HCO3- <=> ADP + Orthophosphate + 3-Methylglutaconyl-CoA (R04138, EC 6.4.1.4). Catalysed by 3-methylcrotonyl-CoA carboxylase beta subunit: CCALI_02200.
7. 3-Methylglutaconyl-CoA <=> (S)-3-Hydroxy-3-methylglutaryl-CoA. (S)-3-Hydroxy-3-methylglutaryl-CoA <=> 3-Methylglutaconyl-CoA + H2O (R02085, EC 4.2.1.18). Catalysed by methylglutaconyl-CoA hydratase: CCALI_01441.
8. (S)-3-Hydroxy-3-methylglutaryl-CoA => Acetoacetate. (S)-3-Hydroxy-3-methylglutaryl-CoA <=> Acetyl-CoA + Acetoacetate (R01360, EC 4.1.3.4). Catalysed by hydroxymethylglutaryl-CoA lyase: CCALI_01438.

Further reactions
- 3-Methyl-2-oxobutanoic acid + Thiamin diphosphate => 2-Methyl-1-hydroxypropyl-ThPP. 3-Methyl-2-oxobutanoic acid + Thiamin diphosphate <=> 2-Methyl-1-hydroxypropyl-ThPP + CO2 (R07599, EC 1.2.4.4). Catalysed by 2-oxoisovalerate dehydrogenase E1 component: CCALI_01287, CCALI_01594.
- 2-Methyl-1-hydroxypropyl-ThPP + Enzyme N6-(lipoyl)lysine <=> [Dihydrolipoyllysine-residue (2-methylpropanoyl)transferase] S-(2-methylpropanoyl)dihydrolipoyllysine + Thiamin diphosphate (R07600, EC 1.2.4.4). Catalysed by 2-oxoisovalerate dehydrogenase E1 component: CCALI_01287, CCALI_01594.
- (S)-3-Methyl-2-oxopentanoic acid + Thiamin diphosphate => 2-Methyl-1-hydroxybutyl-ThPP. (S)-3-Methyl-2-oxopentanoic acid + Thiamin diphosphate <=> 2-Methyl-1-hydroxybutyl-ThPP + CO2 (R07603, EC 1.2.4.4). Catalysed by 2-oxoisovalerate dehydrogenase E1 component: CCALI_01287, CCALI_01594.
- Enzyme N6-(lipoyl)lysine + 2-Methyl-1-hydroxybutyl-ThPP => [Dihydrolipoyllysine-residue (2-methylpropanoyl)transferase] S-(2-methylbutanoyl)dihydrolipoyllysine + Thiamin diphosphate. 2-Methyl-1-hydroxybutyl-ThPP + Enzyme N6-(lipoyl)lysine <=> [Dihydrolipoyllysine-residue (2-methylpropanoyl)transferase] S-(2-methylbutanoyl)dihydrolipoyllysine + Thiamin diphosphate (R07604, EC 1.2.4.4). Catalysed by 2-oxoisovalerate dehydrogenase E1 component: CCALI_01287, CCALI_01594.
- 2-Methylacetoacetyl-CoA => Propanoyl-CoA + Acetyl-CoA. Propanoyl-CoA + Acetyl-CoA <=> CoA + 2-Methylacetoacetyl-CoA (R00927, EC 2.3.1.16). Catalysed by acetyl-CoA acyltransferase: CCALI_02776.
- Acetyl-CoA <=> Acetoacetyl-CoA. 2 Acetyl-CoA <=> CoA + Acetoacetyl-CoA (R00238, EC 2.3.1.16). Catalysed by acetyl-CoA acyltransferase: CCALI_02776.
- L-Valine <=> 3-Methyl-2-oxobutanoic acid. L-Valine + 2-Oxoglutarate <=> 3-Methyl-2-oxobutanoic acid + L-Glutamate (R01214, EC 2.6.1.42). Catalysed by branched-chain amino acid aminotransferase: CCALI_02667.
- L-Isoleucine <=> (S)-3-Methyl-2-oxopentanoic acid. L-Isoleucine + 2-Oxoglutarate <=> (S)-3-Methyl-2-oxopentanoic acid + L-Glutamate (R02199, EC 2.6.1.42). Catalysed by branched-chain amino acid aminotransferase: CCALI_02667.
